Peptidoglycan biosynthesis in Marinobacter litoralis

Class: Cell wall biogenesis. Proteins placed by automatic annotation (unreviewed entries).

Member: D-alanine--D-alanine ligase (EC 6.3.2.4). Genes: ddl (DOQ08_00029, A0A3M2RJH0)
  2 D-alanine + ATP = D-alanyl-D-alanine + ADP + phosphate + H(+) [RHEA:11224]
Member: UDP-N-acetylmuramate dehydrogenase (EC 1.3.1.98). Genes: murB (DOQ08_00745, A0A3M2RL35)
  UDP-N-acetyl-alpha-D-muramate + NADP(+) = UDP-N-acetyl-3-O-(1-carboxyvinyl)-alpha-D-glucosamine + NADPH + H(+) [RHEA:12248]
Member: glutamate racemase (EC 5.1.1.3). Genes: murI (DOQ08_00216, A0A3M2RJP5)
  L-glutamate = D-glutamate [RHEA:12813]
Member: UDP-N-acetylmuramoyl-L-alanine--D-glutamate ligase (EC 6.3.2.9). Genes: murD (DOQ08_00025, A0A3M2RJG8)
  UDP-N-acetyl-alpha-D-muramoyl-L-alanine + D-glutamate + ATP = UDP-N-acetyl-alpha-D-muramoyl-L-alanyl-D-glutamate + ADP + phosphate + H(+) [RHEA:16429]
Member: UDP-N-acetylglucosamine 1-carboxyvinyltransferase (EC 2.5.1.7). Genes: murA (DOQ08_01297, A0A3M2RF92)
  phosphoenolpyruvate + UDP-N-acetyl-alpha-D-glucosamine = UDP-N-acetyl-3-O-(1-carboxyvinyl)-alpha-D-glucosamine + phosphate [RHEA:18681]
Member: UDP-N-acetylmuramate--L-alanine ligase (EC 6.3.2.8). Genes: murC (DOQ08_00028, A0A3M2RJ71)
  UDP-N-acetyl-alpha-D-muramate + L-alanine + ATP = UDP-N-acetyl-alpha-D-muramoyl-L-alanine + ADP + phosphate + H(+) [RHEA:23372]
Member: UDP-N-acetylmuramoyl-L-alanyl-D-glutamate--2,6-diaminopimelate ligase (EC 6.3.2.13). Genes: murE (DOQ08_00022, A0A3M2RKD8)
  UDP-N-acetyl-alpha-D-muramoyl-L-alanyl-D-glutamate + meso-2,6-diaminopimelate + ATP = UDP-N-acetyl-alpha-D-muramoyl-L-alanyl-gamma-D-glutamyl-meso-2,6-diaminopimelate + ADP + phosphate + H(+) [RHEA:23676]
Member: peptidoglycan glycosyltransferase (EC 2.4.99.28). Genes: mrcA (DOQ08_03093, A0A3M2R9L4), mrcB (DOQ08_01977, A0A3M2RBZ3), pbpF (DOQ08_01519, A0A3M2RGB7), ftsW (DOQ08_00026, A0A3M2RJM5), mrdB (DOQ08_00066, A0A3M2RJR3)
  [GlcNAc-(1->4)-Mur2Ac(oyl-L-Ala-gamma-D-Glu-L-Lys-D-Ala-D-Ala)](n)-di-trans,octa-cis-undecaprenyl diphosphate + beta-D-GlcNAc-(1->4)-Mur2Ac(oyl-L-Ala-gamma-D-Glu-L-Lys-D-Ala-D-Ala)-di-trans,octa-cis-undecaprenyl diphosphate = [GlcNAc-(1->4)-Mur2Ac(oyl-L-Ala-gamma-D-Glu-L-Lys-D-Ala-D-Ala)](n+1)-di-trans,octa-cis-undecaprenyl diphosphate + di-trans,octa-cis-undecaprenyl diphosphate + H(+) [RHEA:23708]
Member: UDP-N-acetylmuramoyl-tripeptide--D-alanyl-D-alanine ligase (EC 6.3.2.10). Genes: murF (DOQ08_00023, A0A3M2RJ43)
  D-alanyl-D-alanine + UDP-N-acetyl-alpha-D-muramoyl-L-alanyl-gamma-D-glutamyl-meso-2,6-diaminopimelate + ATP = UDP-N-acetyl-alpha-D-muramoyl-L-alanyl-gamma-D-glutamyl-meso-2,6-diaminopimeloyl-D-alanyl-D-alanine + ADP + phosphate + H(+) [RHEA:28374]
Member: phospho-N-acetylmuramoyl-pentapeptide-transferase (EC 2.7.8.13). Genes: mraY (DOQ08_00024, A0A3M2RJ57)
  UDP-N-acetyl-alpha-D-muramoyl-L-alanyl-gamma-D-glutamyl-meso-2,6-diaminopimeloyl-D-alanyl-D-alanine + di-trans,octa-cis-undecaprenyl phosphate = di-trans,octa-cis-undecaprenyl diphospho-N-acetyl-alpha-D-muramoyl-L-alanyl-D-glutamyl-meso-2,6-diaminopimeloyl-D-alanyl-D-alanine + UMP [RHEA:28386]
Member: undecaprenyldiphospho-muramoylpentapeptide beta-N-acetylglucosaminyltransferase (EC 2.4.1.227). Genes: murG (DOQ08_00027, A0A3M2RJ45)
  di-trans,octa-cis-undecaprenyl diphospho-N-acetyl-alpha-D-muramoyl-L-alanyl-D-glutamyl-meso-2,6-diaminopimeloyl-D-alanyl-D-alanine + UDP-N-acetyl-alpha-D-glucosamine = di-trans,octa-cis-undecaprenyl diphospho-[N-acetyl-alpha-D-glucosaminyl-(1->4)]-N-acetyl-alpha-D-muramoyl-L-alanyl-D-glutamyl-meso-2,6-diaminopimeloyl-D-alanyl-D-alanine + UDP + H(+) [RHEA:31227]
Other members. Genes: murJ (DOQ08_03125, A0A3M2R975), ycfS (DOQ08_02271, A0A3M2RBY5), DOQ08_02269 (A0A3M2RCR6), DOQ08_01479 (A0A3M2RG71), dacA (DOQ08_00068, A0A3M2RJA2), ftsI (DOQ08_00021, A0A3M2RJD1), spoVD (DOQ08_00065, A0A3M2RJK5), ybiS (DOQ08_00578, A0A3M2RL54)
